A KEGG organism pathway
Organism: Halococcoides cellulosivorans (Prokaryotes > Archaea > Methanobacteriota > Halococcoides)
Genes are placed on KEGG's reference pathway by orthology. The organism may not use every step.

[Genes]
  rpoB (HARCEL1_00165): DNA-directed RNA polymerase subunit B [K03044; EC 2.7.7.6]
  HARCEL1_09260: DNA-directed RNA polymerase subunit B'' [K03045; EC 2.7.7.6]
  rpoA1 (HARCEL1_09265): DNA-directed RNA polymerase subunit A' [K03041; EC 2.7.7.6]
  rpoA2 (HARCEL1_09270): DNA-directed RNA polymerase subunit A'' [K03042; EC 2.7.7.6]
  HARCEL1_03355: DNA-directed RNA polymerase subunit D [K03047; EC 2.7.7.6]
  HARCEL1_06730: DNA-directed RNA polymerase subunit L [K03056; EC 2.7.7.6]
  HARCEL1_10770: DNA-directed RNA polymerase [K03049; EC 2.7.7.6]
  HARCEL1_11180: DNA-directed RNA polymerase subunit F [K03051; EC 2.7.7.6]
  HARCEL1_09255: DNA-directed RNA polymerase subunit H [K03053; EC 2.7.7.6]
  HARCEL1_03385: DNA-directed RNA polymerase subunit K [K03055; EC 2.7.7.6]
  HARCEL1_03380: DNA-directed RNA polymerase subunit N [K03058; EC 2.7.7.6]
  HARCEL1_03150: DNA-directed RNA polymerase subunit P [K03059; EC 2.7.7.6]

The pathway described above: RNA polymerase - Halococcoides cellulosivorans
KEGG pathway harc03020
Class: Genetic Information Processing > Transcription
